Organism: Chenopodium quinoa
Source: MapMan bin assignment (MapMan store resource 546)

Genes assigned to this bin (2):
- aur62002860-ra
- aur62035212-ra

MapMan bin: Protein biosynthesis > organelle machinery > plastidial ribosome biogenesis > large ribosomal subunit proteome > component uL15c
Identifier: 17.6.2.2.13
Parent bin: Protein biosynthesis > organelle machinery > plastidial ribosome biogenesis > large ribosomal subunit proteome
